One subsystem of AGORA2 Odoribacter splanchnicus ERR1204067, a genome-scale metabolic model of Odoribacter splanchnicus ERR1204067, version 2.01: 3 reactions and 7 genes.
Reactions are grouped by the subsystem they have in other AGORA2 strains.

1. Superoxide Dismutase, EC 1.15.1.1
   2 proton + 2 superoxide → Hydrogen peroxide + O2  (cytoplasm)
   Genes: ERR1204067.contigs.RAST.CDS.976 or ERR1204067.contigs.RAST.CDS.1703
   KEGG R00275; MetaNetX MNXR104498

2. hydrogen peroxide reductase (thioredoxin), EC 1.11.1.7
   Hydrogen peroxide + Reduced thioredoxin → 2 Water + Oxidized thioredoxin  (cytoplasm)
   Genes: ERR1204067.contigs.RAST.CDS.1462 or ERR1204067.contigs.RAST.CDS.411 or ERR1204067.contigs.RAST.CDS.2764 or ERR1204067.contigs.RAST.CDS.2758
   MetaNetX MNXR84323

3. Hydrogen-Peroxide:Hydrogen-Peroxide Oxidoreductase Ec:1.11.1.6
   2 Hydrogen peroxide → 2 Water + O2  (cytoplasm)
   Genes: ERR1204067.contigs.RAST.CDS.1562
   MetaNetX MNXR1045

Subsystem: ROS detoxification